Organism: Trifolium pratense
Source: MapMan bin assignment (PLAZA 5.0)

Genes assigned to this bin (1):
- TPR.G5297

MapMan bin: Nutrient uptake > metal homeostasis > iron > regulation > IRT1-ubiquitin ligase (IDF1)
Identifier: 25.4.2.1.3
Parent bin: Nutrient uptake > metal homeostasis > iron > regulation
